One subsystem of EMBL GEMs Xenorhabdus nematophila AN6 1, a genome-scale metabolic model of Xenorhabdus nematophila AN6 1: 12 reactions and 10 genes.
The model file names no subsystems; reactions are grouped by the subsystem or pathway that their identifiers have in BiGG, VMH, KEGG or MetaCyc, so a group may be only a fragment of its pathway.

reaction | equation | compartment | EC | gene rule | PMID
Murein D,D-carboxypeptidase (murein5p3p) (periplasm) | H2O + Two linked disacharide pentapeptide and tripeptide murein units (uncrosslinked, middle of chain) → D-Alanine + Two linked disacharide tetrapeptide and tripeptide murein units (uncrosslinked, middle of chain) | periplasm | 3.4.16.4 | WP_010846873.1 or WP_010848742.1 or WP_038218915.1 | -
Murein L,D-carboxypeptidase (murein4p3p) (periplasm) | H2O + Two linked disacharide tetrapeptide and tripeptide murein units (uncrosslinked, middle of chain) → D-Alanine + Two linked disacharide tripeptide murein units (uncrosslinked, middle of chain) | periplasm | 3.4.17.13 | - | -
Murein polymerizing transglycosylase | 2 Undecaprenyl-diphospho-N-acetylmuramoyl-(N-acetylglucosamine)-L-ala-D-glu-meso-2,6-diaminopimeloyl-D-ala-D-ala [cytosol] → 2 H+ [cytosol] + 2 Undecaprenyl diphosphate [cytosol] + Two linked disacharide pentapeptide murein units (uncrosslinked, middle of chain) [periplasm] | several | - | WP_010847772.1 or WP_013183546.1 or WP_013184959.1 or WP_041573620.1 or (WP_010845704.1 and WP_013183546.1) or (WP_010845704.1 and WP_013184959.1) or (WP_010845704.1 and WP_041573620.1) | -
Murein crosslinking transpeptidase 1A:(A2pm->D-ala) (periplasm) | Two linked disacharide pentapeptide murein units (uncrosslinked, middle of chain) → D-Alanine + Two disacharide linked murein units, pentapeptide crosslinked tetrapeptide (A2pm->D-ala) (middle of chain) | periplasm | - | WP_010848745.1 or WP_013183546.1 or WP_013183636.1 or WP_041573620.1 | -
Murein D,D-carboxypeptidase (murein5px4p) (periplasm) | H2O + Two disacharide linked murein units, pentapeptide crosslinked tetrapeptide (A2pm->D-ala) (middle of chain) → D-Alanine + Two disacharide linked murein units, tetrapeptide corsslinked tetrapeptide (A2pm->D-ala) (middle of chain) | periplasm | 3.4.16.4 | WP_010846873.1 or WP_010848742.1 or WP_038218915.1 | -
Murein L,D-carboxypeptidase (murein5px4p) (periplasm) | H2O + Two disacharide linked murein units, pentapeptide crosslinked tetrapeptide (A2pm->D-ala) (middle of chain) → D-Alanyl-D-alanine + Two disacharide linked murein units, tripeptide crosslinked tetrapeptide (A2pm->D-ala) (middle of chain) | periplasm | 3.4.17.13 | - | -
Murein crosslinking transpeptidase 1B:(A2pm->A2pm) (periplasm) | Two linked disacharide pentapeptide murein units (uncrosslinked, middle of chain) → D-Alanyl-D-alanine + Two disacharide linked murein units, pentapeptide corsslinked tripeptide (A2pm->A2pm) (middle of chain) | periplasm | - | WP_013183546.1 or WP_041573620.1 | -
Murein D,D-carboxypeptidase (murein5p5p) (periplasm) | H2O + Two linked disacharide pentapeptide murein units (uncrosslinked, middle of chain) → D-Alanine + Two linked disacharide pentapeptide and tetrapeptide murein units (uncrosslinked, middle of chain) | periplasm | 3.4.16.4 | WP_010846873.1 or WP_010848742.1 or WP_038218915.1 | -
Murein D,D-carboxypeptidase (murein5p4p) (periplasm) | H2O + Two linked disacharide pentapeptide and tetrapeptide murein units (uncrosslinked, middle of chain) → D-Alanine + Two linked disacharide tetrapeptide murein units (uncrosslinked, middle of chain) | periplasm | 3.4.16.4 | WP_010846873.1 or WP_010848742.1 or WP_038218915.1 | -
Murein polymerizing transglycosylase 2 (three linked units) | Undecaprenyl-diphospho-N-acetylmuramoyl-(N-acetylglucosamine)-L-ala-D-glu-meso-2,6-diaminopimeloyl-D-ala-D-ala [cytosol] + Two linked disacharide pentapeptide murein units (uncrosslinked, middle of chain) [periplasm] → H+ [cytosol] + Undecaprenyl diphosphate [cytosol] + Three linked disacharide pentapeptide murein units (uncrosslinked, middle of chain) [periplasm] | several | - | WP_010847772.1 or WP_013183546.1 or WP_013184959.1 or WP_041573620.1 or (WP_010845704.1 and WP_013183546.1) or (WP_010845704.1 and WP_013184959.1) or (WP_010845704.1 and WP_041573620.1) | -
Murein crosslinking transpeptidase 1A:(A2pm->D-ala) (periplasm) | Three linked disacharide pentapeptide murein units (uncrosslinked, middle of chain) → 2 D-Alanine + Three disacharide linked murein units (pentapeptide crosslinked tetrapeptide (A2pm->D-ala) tetrapeptide corsslinked tetrapeptide (A2pm->D-ala)) (middle of chain) | periplasm | - | WP_010848745.1 or WP_013183546.1 or WP_013183636.1 or WP_041573620.1 | -
Murein D,D-carboxypeptidase (murein5px4px4p) (periplasm) | H2O + Three disacharide linked murein units (pentapeptide crosslinked tetrapeptide (A2pm->D-ala) tetrapeptide corsslinked tetrapeptide (A2pm->D-ala)) (middle of chain) → D-Alanine + Three disacharide linked murein units (tetrapeptide crosslinked tetrapeptide (A2pm->D-ala) & tetrapeptide corsslinked tetrapeptide (A2pm->D-ala)) (middle of chain) | periplasm | 3.4.16.4 | WP_010846873.1 or WP_010848742.1 or WP_038218915.1 | -

Subsystem: Murein Biosynthesis